One subsystem of EMBL GEMs Pseudomonas fulva 12 X, a genome-scale metabolic model of Pseudomonas fulva 12 X: 9 reactions and 10 genes.
The model file names no subsystems; reactions are grouped by the subsystem or pathway that their identifiers have in BiGG, VMH, KEGG or MetaCyc, so a group may be only a fragment of its pathway.

- Allantoin + H2O -> Allantoate + H+ in the cytosol. Allantoinase (EC 3.5.2.5), no gene assigned.
- CO2 + 5,10-Methylenetetrahydrofolate + Nicotinamide adenine dinucleotide - reduced + Ammonium -> Glycine + Nicotinamide adenine dinucleotide + 5,6,7,8-Tetrahydrofolate in the cytosol. GLYCL 2 (EC 2.1.2.10), encoded by WP_013789625.1 or WP_013790130.1.
- CO2 + H2O <-> Carbonic acid in the cytosol. Carboxylic acid dissociation, encoded by WP_013793403.1 or WP_013793414.1.
- Ubiquinol-8 [cytosol] + Nitrate [periplasm] -> Ubiquinone-8 [cytosol] + H2O [periplasm] + Nitrite [periplasm]. Nitrate reductase (Ubiquinol-8), encoded by WP_013792029.1 and WP_013792030.1 and WP_013792031.1.
- Menaquinol 8 [cytosol] + Nitrate [periplasm] -> Menaquinone 8 [cytosol] + H2O [periplasm] + Nitrite [periplasm]. Nitrate reductase (Menaquinol-8) (periplasm) (EC 1.7.99.4), encoded by WP_013792029.1 and WP_013792030.1 and WP_013792031.1.
- Nicotinamide adenine dinucleotide - reduced + 2 Nitric oxide + 2 O2 -> H+ + Nicotinamide adenine dinucleotide + 2 Nitrate in the cytosol. Nitric oxide dioxygenase (EC 1.14.12.17), encoded by WP_013789343.1.
- 2 H+ + Nitrate + 2 Reduced ferredoxin -> H2O + Nitrite + 2 Oxidized ferredoxin in the cytosol. Ferredoxin-nitrate reductase (EC 1.7.7.2), encoded by WP_013792441.1.
- Nicotinamide adenine dinucleotide phosphate - reduced + 2 Nitric oxide + 2 O2 -> H+ + Nicotinamide adenine dinucleotide phosphate + 2 Nitrate in the cytosol. Nitric oxide dioxygenase (EC 1.14.12.17), encoded by WP_013789343.1.
- 2 H+ + H2O + (-)-Ureidoglycolate -> CO2 + Glyoxylate + 2 Ammonium in the cytosol. Ureidoglycolate hydrolase (EC 3.5.3.19), encoded by WP_013791114.1.

Genes: WP_013789625.1, WP_013790130.1, WP_013793403.1, WP_013793414.1, WP_013792441.1, WP_013792029.1, WP_013792030.1, WP_013792031.1, WP_013789343.1, WP_013791114.1

Subsystem: Nitrogen metabolism